LPS core biosynthesis in Pedobacter endophyticus

Class: Bacterial outer membrane biogenesis. Proteins placed by automatic annotation (unreviewed entries).

Member: D-glycero-beta-D-manno-heptose 1-phosphate adenylyltransferase (EC 2.7.7.70). Genes: rfaE2 (IZT61_08500, A0A7S9L2H8)
  D-glycero-beta-D-manno-heptose 1-phosphate + ATP + H(+) = ADP-D-glycero-beta-D-manno-heptose + diphosphate [RHEA:27465]
